Starch biosynthesis

Organism: Arachis hypogaea
Source: Plant Reactome R-AHY-1119477; GO: starch biosynthetic process (GO:0019252)

Inferred computationally, by protein orthology, from the curated rice pathway; names of forms and residue numbers follow that pathway's proteins.

Part of: Carbohydrate metabolism; Root gravitropism; Regulatory network of nutrient accumulation

Steps, following the curated links (steps without a link are placed after those that make their inputs):

1. Glucose-6-phosphate isomerase
Inputs: Fru(6)P
Outputs: G6P
Location: cytosol
Where:
  Fru(6)P = beta-D-fructofuranose 6-phosphate(2-)
  G6P = alpha-D-glucose 6-phosphate(2-)

2. Glucose-6-phosphate/phosphate transport
Inputs: G6P [cytosol]
Outputs: G6P [amyloplast]
Catalysed by: Homologues of OsGPT1 [amyloplast], glucose-6-phosphate transmembrane transporter activity
Where:
  Homologues of OsGPT1 = any of arahy.Tifrunner.gnm2.ann2.Ah11g407200, LOC112719776, LOC112741194, arahy.Tifrunner.gnm2.ann2.Ah11g405700, LOC112795889, arahy.Tifrunner.gnm2.ann2.Ah01g082600, arahy.Tifrunner.gnm2.ann2.Ah11g406200, LOC112702006, arahy.Tifrunner.gnm2.ann2.Ah01g375500, LOC112722955, LOC112764065

3. Phosphoglucomutase
Inputs: G6P
Outputs: G1P
Location: cytosol
Catalysed by: phosphoglucomutase, phosphoglucomutase activity (EC 5.4.2.2)
Where:
  G1P = alpha-D-glucose 1-phosphate(2-)
  phosphoglucomutase = any of Homologues of phosphoglucomutase
  Homologues of phosphoglucomutase = any of LOC112750634, LOC112802608
Follows, from another pathway: UTP--glucose-1-phosphate uridylyltransferase (in Galactose degradation II)
Next: step 8, step 4
Leads on, in another pathway, to: UTP--glucose-1-phosphate uridylyltransferase (in Galactose degradation II); alpha-D-glucose 6-phosphate <=> fructose-6-phosphate [cytosol] (in Cytosolic glycolysis); UTP--glucose-1-phosphate uridylyltransferase (in Sucrose biosynthesis)

4. Glucose-1-phosphate adenylyltransferase (amyloplast)
Inputs: G1P + ATP + H+
Outputs: PPi + ADP-alpha-D-glucose
Location: amyloplast
Catalysed by: AGPase-amyloplast-located, glucose-1-phosphate adenylyltransferase activity (EC 2.7.7.27)
Where:
  ADP-alpha-D-glucose = ADP alpha-D-glucoside
  AGPase-amyloplast-located = complex of 2 Homologues of AGPS1, 2 AGPL
  Homologues of AGPS1 = any of arahy.Tifrunner.gnm2.ann2.Ah17g012800, LOC112701761
  AGPL = any of Homologues of AGPL1, Homologues of AGPL3, Homologues of AGPL4
  Homologues of AGPL1 = any of LOC112705595, LOC112795887, LOC112722959
  Homologues of AGPL3 = any of LOC112705556, arahy.Tifrunner.gnm2.ann2.Ah06g465200, LOC112788996, LOC112736898, LOC112765404, LOC112767439, arahy.Tifrunner.gnm2.ann2.Ah16g544700, LOC112703126
  Homologues of AGPL4 = any of LOC112757945, LOC112695643

5. Starch synthase (amyloplast)
Inputs: ADP-alpha-D-glucose + (1,4-alpha-glycosyl)n
Outputs: (1,4-alpha-glycosyl)n + ADP + H+
Location: amyloplast
Catalysed by: soluble Starch Synthase (SSs), alpha-1,4-glucan glucosyltransferase (ADP-glucose donor) activity (EC 2.4.1.21)
Where:
  (1,4-alpha-glycosyl)n = (1->4)-alpha-D-glucan
  soluble Starch Synthase (SSs) = any of Homologues of soluble Starch Synthase (SSIII-1), Homologues of soluble Starch Synthase (SSII-1), Homologues of soluble Starch Synthase (SSIVb/SSIV-2), LOC112705899, Homologues of soluble Starch Synthase (SSIIIA/SSIII-2)
  Homologues of soluble Starch Synthase (SSIII-1) = any of LOC112722904, LOC112795916, LOC112741216, LOC112705751
  Homologues of soluble Starch Synthase (SSII-1) = any of LOC112797798, arahy.Tifrunner.gnm2.ann2.Ah20g429800, LOC112716396
  Homologues of soluble Starch Synthase (SSIVb/SSIV-2) = any of LOC112734548, LOC112792340
  Homologues of soluble Starch Synthase (SSIIIA/SSIII-2) = any of soluble Starch Synthase (SSIIIA/SSIII-2) (LOC112722904), soluble Starch Synthase (SSIIIA/SSIII-2) (LOC112705751), soluble Starch Synthase (SSIIIA/SSIII-2) (LOC112741216), soluble Starch Synthase (SSIIIA/SSIII-2) (LOC112795916)
Next: step 6

6. Amylopectin formation is catalyzed by the starch branching enzyme (SBE), starch de-branching (DBE) enzymes/Isoamylase (ISA), and pullulanase.
Inputs: (1,4-alpha-glycosyl)n
Outputs: amylopectin
Location: amyloplast
Catalysed by: SBE and DBE enzymes, 1,4-alpha-glucan branching enzyme activity (EC 2.4.1.18)
Where:
  SBE and DBE enzymes = any of Homologues of 1,4-alpha-glucan-branching enzyme (SBE3), Homologues of 1,4-alpha-glucan-branching enzyme (OsBE1), SBE1 (LOC112766166), Homologues of ISA2, Homologues of ISA3, Homologues of OsPUL
  Homologues of 1,4-alpha-glucan-branching enzyme (SBE3) = any of arahy.Tifrunner.gnm2.ann2.Ah12g465000, arahy.Tifrunner.gnm2.ann2.Ah02g396800, LOC112754475, LOC112696663
  Homologues of 1,4-alpha-glucan-branching enzyme (OsBE1) = any of LOC112790249, LOC112720240
  Homologues of ISA2 = any of ISA2 (arahy.Tifrunner.gnm2.ann2.Ah16g033600), ISA2 (arahy.Tifrunner.gnm2.ann2.Ah06g129600)
  Homologues of ISA3 = any of ISA3 (LOC112706200), ISA3 (LOC112762564)
  Homologues of OsPUL = any of LOC112777041, LOC112711483

7. Amylose biosynthesis by Granule-Bound Starch Synthase (GBSS)
Inputs: ADP-alpha-D-glucose + (1,4-alpha-glycosyl)n
Outputs: amylose + ADP + H+
Location: amyloplast
Catalysed by: granule-bound Starch Synthase (GBSS), alpha-1,4-glucan glucosyltransferase (ADP-glucose donor) activity (EC 2.4.1.21)
Where:
  granule-bound Starch Synthase (GBSS) = any of Homologues of granule-bound starch synthase 1 (GBSSI, or Waxy), Homologues of granule-bound starch synthase II (GBSSII)
  Homologues of granule-bound starch synthase 1 (GBSSI, or Waxy) = any of granule-bound starch synthase 1 (GBSSI, or Waxy) (LOC112775088), granule-bound starch synthase 1 (GBSSI, or Waxy) (LOC112726593), granule-bound starch synthase 1 (GBSSI, or Waxy) (LOC112734421)
  Homologues of granule-bound starch synthase II (GBSSII) = any of LOC112775088, LOC112726593, LOC112734421

8. ADP-glucose pyrophosphorylase (AGPase)
Inputs: G1P + H+ + ATP
Outputs: ADP-D-glucose + PPi
Location: cytosol
Catalysed by: AGPase-cytosolic, glucose-1-phosphate adenylyltransferase activity (EC 2.7.7.27)
Where:
  ADP-D-glucose = ADP alpha-D-glucoside
  AGPase-cytosolic = complex of 2 Homologues of AGPL2, 2 Homologues of AGPS2
  Homologues of AGPL2 = any of LOC112788996, arahy.Tifrunner.gnm2.ann2.Ah06g465200, LOC112705556, LOC112736898, LOC112765404, LOC112767439, arahy.Tifrunner.gnm2.ann2.Ah16g544700, LOC112703126
  Homologues of AGPS2 = any of arahy.Tifrunner.gnm2.ann2.Ah17g012800, LOC112701761

9. Phosphoglucomutase (plastid stroma)
Inputs: G6P
Outputs: G1P
Location: amyloplast
Catalysed by: Homologues of phosphoglucomutase, phosphoglucomutase activity (EC 5.4.2.2)
Follows, from another pathway: UTP--glucose-1-phosphate uridylyltransferase (in Galactose degradation II)

Participating genes (58): LOC112695643, LOC112696663, LOC112701761, LOC112702006, LOC112703126, LOC112705556, LOC112705595, LOC112705751, LOC112705899, LOC112706200, LOC112711483, LOC112711701, LOC112716396, LOC112719776, LOC112720240, LOC112722904, LOC112722955, LOC112722959, LOC112726593, LOC112734421, LOC112734548, LOC112736898, LOC112741194, LOC112741216, LOC112741992, LOC112750634, LOC112754475, LOC112757945, LOC112762564, LOC112764065, LOC112765404, LOC112766166, LOC112767439, LOC112775088, LOC112777041, LOC112779774, LOC112788996, LOC112790249, LOC112792340, LOC112795887, LOC112795889, LOC112795916, LOC112796705, LOC112797798, LOC112802608, arahy.Tifrunner.gnm2.ann2.Ah01g082600, arahy.Tifrunner.gnm2.ann2.Ah01g375500, arahy.Tifrunner.gnm2.ann2.Ah02g396800, arahy.Tifrunner.gnm2.ann2.Ah06g129600, arahy.Tifrunner.gnm2.ann2.Ah06g465200, arahy.Tifrunner.gnm2.ann2.Ah11g405700, arahy.Tifrunner.gnm2.ann2.Ah11g406200, arahy.Tifrunner.gnm2.ann2.Ah11g407200, arahy.Tifrunner.gnm2.ann2.Ah12g465000, arahy.Tifrunner.gnm2.ann2.Ah16g033600, arahy.Tifrunner.gnm2.ann2.Ah16g544700, arahy.Tifrunner.gnm2.ann2.Ah17g012800, arahy.Tifrunner.gnm2.ann2.Ah20g429800